Organism: Pseudooceanicola sediminis. Proteins placed by automatic annotation (unreviewed entries).

Sub-pathway: (R)-lactate from methylglyoxal
Step 2 of 2: hydroxyacylglutathione hydrolase (EC 3.1.2.6). Genes: gloB (DL237_17360, A0A399IYA5)
  an S-(2-hydroxyacyl)glutathione + H2O = a 2-hydroxy carboxylate + glutathione + H(+) [RHEA:21864]

Pathway: methylglyoxal degradation (secondary metabolite metabolism) in Pseudooceanicola sediminis.
